Solute transport > carrier-mediated transport > CDF superfamily > CDF family
Cyanidioschyzon merolae, MapMan bin assignment (Mercator4 X4, Ensembl Plants 39)

Identifier: 24.2.9.2
Parent bin: Solute transport > carrier-mediated transport > CDF superfamily
Child terms with annotated genes: Solute transport > carrier-mediated transport > CDF superfamily > CDF family > manganese cation transporter (Mn-CDF-type) (1); Solute transport > carrier-mediated transport > CDF superfamily > CDF family > zinc cation transporter (Zn-CDF-type) (2)

Solute transport > carrier-mediated transport > CDF superfamily > CDF family > manganese cation transporter (Mn-CDF-type) (1):
- CYME_CMC075C (probable manganese transporter)

Solute transport > carrier-mediated transport > CDF superfamily > CDF family > zinc cation transporter (Zn-CDF-type) (2):
CYME_CMF058C, CYME_CMT536C
